A KEGG organism pathway
Organism: Noviluteimonas caseinilytica (Prokaryotes > Bacteria > other Gammaproteobacteria > Noviluteimonas)
Genes are placed on KEGG's reference pathway by orthology. The organism may not use every step.

Reactions:
* 1-Hydroxymethylnaphthalene => 1-Naphthaldehyde. 1-Hydroxymethylnaphthalene + NAD+ <=> 1-Naphthaldehyde + NADH + H+ (R06917, EC 1.1.1.1). Catalysed by S-(hydroxymethyl)glutathione dehydrogenase / alcohol dehydrogenase: LYSCAS_14510.
* (2-Naphthyl)methanol => 2-Naphthaldehyde. (2-Naphthyl)methanol + NAD+ <=> 2-Naphthaldehyde + NADH + H+ (R06927, EC 1.1.1.1). Catalysed by S-(hydroxymethyl)glutathione dehydrogenase / alcohol dehydrogenase: LYSCAS_14510.

This pathway is Naphthalene degradation - Noviluteimonas caseinilytica.
KEGG pathway lcas00626
Class: Metabolism > Xenobiotics biodegradation and metabolism
